# Sulfur relay system - Lysobacter helvus
KEGG pathway lhx04122
Organism: Lysobacter helvus (Prokaryotes > Bacteria > other Gammaproteobacteria > Lysobacter)
Derived from the reference map by orthology, which does not show that the pathway is active here.
Class: Genetic Information Processing > Folding, sorting and degradation

[Interactions and regulation (reference wiring, genes placed by orthology)]
  moaD activates moaE.

[Genes]
  sseA (LYSHEL_23190): thiosulfate sulfurtransferase [K01011; EC 2.8.1.1, 2.8.1.2]
  mnmA (LYSHEL_28680): tRNA-specific 2-thiouridylase MnmA [K00566; EC 2.8.1.13]
  moaE (LYSHEL_02490): molybdopterin-converting factor chain 2 [K03635; EC 2.8.1.12]
  moaA (LYSHEL_02520): GTP 3',8-cyclase [K03639; EC 4.1.99.22]
  moaD (LYSHEL_02500): molybdopterin synthase sulfur carrier subunit [K03636]
  moaC (LYSHEL_02510): cyclic pyranopterin monophosphate synthase accessory protein [K03637; EC 4.6.1.17]
  moaB (LYSHEL_05280): molybdenum cofactor biosynthesis protein B [K03638; EC 2.7.7.75]
  LYSHEL_17690: sulfur carrier protein ThiS [K03154]
